L-phenylalanine biosynthesis in Streptomyces curacoi

Class: Amino-acid biosynthesis. Proteins placed by automatic annotation (unreviewed entries).

Sub-pathway: phenylpyruvate from prephenate
Step 1 of 1: prephenate dehydratase (EC 4.2.1.51). Genes: AQI70_06560 (A0A117PHQ9)
  prephenate + H(+) = 3-phenylpyruvate + CO2 + H2O [RHEA:21648]
